One subsystem of AGORA2 Dyadobacter fermentans DSM 18053, a genome-scale metabolic model of Dyadobacter fermentans DSM 18053, version 2.01: 17 reactions and 16 genes.

1. aconitase (half-reaction A, Citrate hydro-lyase), EC 4.2.1.3
   Citrate <-> cis-Aconitate + H2O  (cytosol)
   Genes: g.1690.peg.650 or (unknown gene and g.1690.peg.958)

2. aconitase (half-reaction B, Isocitrate hydro-lyase), EC 4.2.1.3
   cis-Aconitate + H2O <-> Isocitrate  (cytosol)
   Genes: g.1690.peg.650 or (unknown gene and g.1690.peg.958)

3. Isocitrate Dehydrogenase (NADP), EC 1.1.1.42
   Isocitrate + NADP+ -> 2-Oxoglutarate + CO2 + NADPH  (cytosol)
   Genes: 471854.5.3839_7.peg

4. 2-oxoglutarate dehydrogenase, EC 1.2.4.2
   2-Oxoglutarate + H+ + Thiamine diphosphate -> 3-Carboxy-1-hydroxypropyl-ThPP + CO2  (cytosol)
   Genes: 471854.5.5903_11.peg or 471854.5.5904_12.peg

5. 3-Carboxy-1-hydroxypropyl-ThPP:lipoamide, EC 1.2.4.2
   3-Carboxy-1-hydroxypropyl-ThPP + lipoamide <-> S-Succinyldihydrolipoamide + Thiamine diphosphate  (cytosol)
   Genes: 471854.5.5903_11.peg or 471854.5.5904_12.peg

6. Oxaloacetate synthase, reversible, EC 2.3.3.1, 2.3.3.3, 4.1.3.7
   Citrate + CoA + H+ <-> Acetyl-CoA + H2O + Oxaloacetate  (cytosol)
   Genes: 471854.5.569.peg

7. Malate Dehydrogenase, EC 1.1.1.299, 1.1.1.37
   L-malate + NAD+ <-> H+ + NADH + Oxaloacetate  (cytosol)
   Genes: 471854.5.4584_38.peg or 471854.5.5150_39.peg

8. ITP oxaloacetate carboxy lyase adding ITP phosphoenolpyruvate forming, irreversible
   ITP(3-) + Oxaloacetate -> CO2 + IDP(3-) + Phosphoenolpyruvate  (cytosol)
   Genes: g.1690.peg.4387

9. succinate dehyrdogenase, EC 1.3.99.1
   FADH2 + Ubiquinone-8 <-> FAD + Ubiquinol-8  (cytosol)
   Genes: g.1690.peg.3036 and g.1690.peg.3406

10. fumarate reductase, EC 1.3.99.1
   Fumarate + Ubiquinol-8 -> Ubiquinone-8 + Succinate  (cytosol)

11. succinate dehydrogenase, EC 1.3.5.2
   FAD + Succinate <-> FADH2 + Fumarate  (cytosol)

12. Fumarase, EC 4.2.1.2
   Fumarate + H2O <-> L-malate  (cytosol)
   Genes: 471854.5.2907_36.peg

13. (S)-Malate:FAD oxidoreductase, irreversible
   FAD + L-malate -> FADH2 + Oxaloacetate  (cytosol)
   Genes: g.1690.peg.4513

14. succinate dehydrogenase (irreversible), EC 1.3.5.2
   Ubiquinone-8 + Succinate -> Fumarate + Ubiquinol-8  (cytosol)
   Genes: 471854.5.4091_30.peg

15. succinate dehydrogenase (irreversible) (menaquinone8)
   Menaquinone 8 + Succinate -> Fumarate + Menaquinol 8  (cytosol)
   Genes: 471854.5.4091_30.peg

16. succinyl-CoA synthetase (ADP-forming), EC 6.2.1.5
   ATP + CoA + Succinate <-> ADP + phosphate + Succinyl-CoA  (cytosol)
   Genes: 471854.5.2824_21.peg or 471854.5.3001_20.peg

17. succinyl-CoA:enzyme N6-(dihydrolipoyl)lysine S-succinyltransferase, irreversible
   dihydrolipoamide + Succinyl-CoA -> S-Succinyldihydrolipoamide + CoA  (cytosol)
   Genes: 471854.5.5903_11.peg or 471854.5.5904_12.peg

Genes: 471854.5.5903_11.peg, 471854.5.5904_12.peg, g.1690.peg.650, g.1690.peg.958, 471854.5.2907_36.peg, 471854.5.3839_7.peg, g.1690.peg.4513, 471854.5.4584_38.peg, 471854.5.5150_39.peg, g.1690.peg.4387, 471854.5.569.peg, g.1690.peg.3036, g.1690.peg.3406, 471854.5.4091_30.peg, 471854.5.2824_21.peg, 471854.5.3001_20.peg

Subsystem: Citric acid cycle